Malonyl-CoA biosynthesis in Oryzisolibacter propanilivorax

Class: Lipid metabolism. Proteins placed by automatic annotation (unreviewed entries).

Sub-pathway: malonyl-CoA from acetyl-CoA
Step 1 of 1: biotin carboxylase (EC 6.3.4.14). Genes: SAMN05428957_103381 (A0A1G9RMY4)
  N(6)-biotinyl-L-lysyl-[protein] + hydrogencarbonate + ATP = N(6)-carboxybiotinyl-L-lysyl-[protein] + ADP + phosphate + H(+) [RHEA:13501]
Step 1 of 1: acetyl-CoA carboxytransferase (EC 2.1.3.15). Genes: accD (SAMN05428957_10314, A0A1G9R3X4), accA (SAMN05428957_105218, A0A1G9SY72)
  N(6)-carboxybiotinyl-L-lysyl-[protein] + acetyl-CoA = N(6)-biotinyl-L-lysyl-[protein] + malonyl-CoA [RHEA:54728]
